Chorismate biosynthesis in Nitrincola tibetensis

Class: Metabolic intermediate biosynthesis. Proteins placed by automatic annotation (unreviewed entries).

Sub-pathway: chorismate from D-erythrose 4-phosphate and phosphoenolpyruvate
Step 1 of 7: 3-deoxy-7-phosphoheptulonate synthase (EC 2.5.1.54). Genes: DN062_12835 (A0A364NKA5)
  D-erythrose 4-phosphate + phosphoenolpyruvate + H2O = 7-phospho-2-dehydro-3-deoxy-D-arabino-heptonate + phosphate [RHEA:14717]
Step 2 of 7: 3-dehydroquinate synthase (EC 4.2.3.4). Genes: aroB (DN062_13100, A0A364NKF7)
  7-phospho-2-dehydro-3-deoxy-D-arabino-heptonate = 3-dehydroquinate + phosphate [RHEA:21968]
Step 3 of 7: 3-dehydroquinate dehydratase (EC 4.2.1.10). Genes: aroQ (DN062_00185, A0A364NRP7)
  3-dehydroquinate = 3-dehydroshikimate + H2O [RHEA:21096]
Step 4 of 7: shikimate dehydrogenase (NADP(+)) (EC 1.1.1.25). Genes: aroE (DN062_09460, A0A364NMA6)
  shikimate + NADP(+) = 3-dehydroshikimate + NADPH + H(+) [RHEA:17737]
Step 5 of 7: shikimate kinase (EC 2.7.1.71). Genes: aroK (DN062_13095, A0A364NJZ3)
  shikimate + ATP = 3-phosphoshikimate + ADP + H(+) [RHEA:13121]
Step 6 of 7: 3-phosphoshikimate 1-carboxyvinyltransferase (EC 2.5.1.19). Genes: aroA (DN062_07555, A0A364NND9)
  3-phosphoshikimate + phosphoenolpyruvate = 5-O-(1-carboxyvinyl)-3-phosphoshikimate + phosphate [RHEA:21256]
Step 7 of 7: chorismate synthase (EC 4.2.3.5). Genes: aroC (DN062_15235, A0A364NIV1)
  5-O-(1-carboxyvinyl)-3-phosphoshikimate = chorismate + phosphate [RHEA:21020]
